Organism: Thermohalobacter berrensis. Proteins placed by automatic annotation (unreviewed entries).

Member: 8-amino-7-oxononanoate synthase (EC 2.3.1.47). Genes: BET03_05885 (A0A419SV36)
  6-carboxyhexanoyl-[ACP] + L-alanine + H(+) = (8S)-8-amino-7-oxononanoate + holo-[ACP] + CO2 [RHEA:42288]

Pathway: biotin biosynthesis (cofactor biosynthesis) in Thermohalobacter berrensis.
